# beta-Alanine metabolism - Domibacillus sp. DTU_2020_1001157_1_SI_ALB_TIR_016
KEGG pathway dom00410
Organism: Domibacillus sp. DTU_2020_1001157_1_SI_ALB_TIR_016 (Prokaryotes > Bacteria > Bacilli > Domibacillus)
Derived from the reference map by orthology, which does not show that the pathway is active here.
Class: Metabolism > Metabolism of other amino acids

## Pyrimidine degradation, uracil => beta-alanine, thymine => 3-aminoisobutanoate (module M00046, partly present)
1. Uracil <=> 5,6-Dihydrouracil. 5,6-Dihydrouracil + NAD+ <=> Uracil + NADH + H+ (R00977, EC 1.3.1.1). Catalysed by dihydropyrimidine dehydrogenase (NAD+) subunit PreA: preA (RRU94_09525).
2. 5,6-Dihydrouracil <=> 3-Ureidopropionate. 5,6-Dihydrouracil + H2O <=> 3-Ureidopropionate (R02269, EC 3.5.2.2). Catalysed by dihydropyrimidinase: hydA (RRU94_09530).
3. 3-Ureidopropionate <=> beta-Alanine. 3-Ureidopropionate + H2O <=> beta-Alanine + CO2 + Ammonia (R00905, EC 3.5.1.6). Catalysed by beta-ureidopropionase / N-carbamoyl-L-amino-acid hydrolase: RRU94_09505.
4. New starting compound: Thymine => (R)-5,6-Dihydrothymine. (R)-5,6-Dihydrothymine + NAD+ <=> Thymine + NADH + H+ (R11026, EC 1.3.1.1). Catalysed by dihydropyrimidine dehydrogenase (NAD+) subunit PreA: preA.
5. (R)-5,6-Dihydrothymine => (R)-3-Ureidoisobutyrate. (R)-5,6-Dihydrothymine + H2O <=> (R)-3-Ureidoisobutyrate (R03055, EC 3.5.2.2). Catalysed by dihydropyrimidinase: hydA.
6. (R)-3-Ureidoisobutyrate => (R)-3-Amino-2-methylpropanoate. (R)-3-Ureidoisobutyrate + H2O <=> (R)-3-Amino-2-methylpropanoate + CO2 + Ammonia (R04666, EC 3.5.1.6). Catalysed by beta-ureidopropionase / N-carbamoyl-L-amino-acid hydrolase: RRU94_09505.

## Further reactions
Propanoyl-CoA <=> Propenoyl-CoA. Electron-transferring flavoprotein + Propanoyl-CoA <=> Reduced electron-transferring flavoprotein + Propenoyl-CoA (R04432, EC 1.3.8.1). Catalysed by butyryl-CoA dehydrogenase: RRU94_09765.
3-Oxopropanoate => Acetyl-CoA. 3-Oxopropanoate + CoA + NAD+ <=> Acetyl-CoA + CO2 + NADH + H+ (R00705, EC 1.2.1.18, 1.2.1.27). Catalysed by malonate-semialdehyde dehydrogenase (acetylating) / methylmalonate-semialdehyde dehydrogenase: RRU94_01985, RRU94_03665, RRU94_12135.
3-Oxopropanoate => Acetyl-CoA. 3-Oxopropanoate + CoA + NADP+ <=> Acetyl-CoA + CO2 + NADPH + H+ (R00706, EC 1.2.1.18). Catalysed by malonate-semialdehyde dehydrogenase (acetylating) / methylmalonate-semialdehyde dehydrogenase: RRU94_01985, RRU94_03665, RRU94_12135.
beta-Alanine => Pantothenate. ATP + (R)-Pantoate + beta-Alanine <=> AMP + Diphosphate + Pantothenate (R02473, EC 6.3.2.1). Catalysed by pantoate--beta-alanine ligase: panC (RRU94_15245).
L-Aspartate => beta-Alanine. L-Aspartate <=> beta-Alanine + CO2 (R00489, EC 4.1.1.11). Catalysed by aspartate 1-decarboxylase: panD (RRU94_15250).
1,3-Diaminopropane => 3-Aminopropanal. 1,3-Diaminopropane + Oxygen + H2O <=> 3-Aminopropanal + Ammonia + Hydrogen peroxide (R03139, EC 1.4.3.21). Catalysed by primary-amine oxidase: RRU94_06070.
